A KEGG organism pathway
Organism: Brevibacillus aydinogluensis (Prokaryotes > Bacteria > Bacilli > Brevibacillus)
Projected from a reference pathway through KEGG orthologs, so not all of it need apply to this organism.
Only part of this genome's gene assignments is listed here.

Reaction sequence 1 (genes listed for only part of it):
1) GTP => 2,5-Diamino-6-(5-phospho-D-ribosylamino)pyrimidin-4(3H)-one. GTP + 4 H2O <=> Formate + 2,5-Diamino-6-(5-phospho-D-ribosylamino)pyrimidin-4(3H)-one + 2 Orthophosphate (R00425, EC 3.5.4.25). Catalysed by 3,4-dihydroxy 2-butanone 4-phosphate synthase / GTP cyclohydrolase II: BSPP4475_03700.
2) 2,5-Diamino-6-(5-phospho-D-ribosylamino)pyrimidin-4(3H)-one => 5-Amino-6-(5'-phosphoribosylamino)uracil. 2,5-Diamino-6-(5-phospho-D-ribosylamino)pyrimidin-4(3H)-one + H2O <=> 5-Amino-6-(5'-phosphoribosylamino)uracil + Ammonia (R03459, EC 3.5.4.26). Catalysed by diaminohydroxyphosphoribosylaminopyrimidine deaminase / 5-amino-6-(5-phosphoribosylamino)uracil reductase: ribD (BSPP4475_03690).
3) 5-Amino-6-(5'-phosphoribosylamino)uracil => 5-Amino-6-(5'-phospho-D-ribitylamino)uracil. 5-Amino-6-(5'-phospho-D-ribitylamino)uracil + NADP+ <=> 5-Amino-6-(5'-phosphoribosylamino)uracil + NADPH + H+ (R03458, EC 1.1.1.193). Catalysed by diaminohydroxyphosphoribosylaminopyrimidine deaminase / 5-amino-6-(5-phosphoribosylamino)uracil reductase: ribD.
4) 5-Amino-6-(5'-phospho-D-ribitylamino)uracil => 5-Amino-6-(1-D-ribitylamino)uracil. Reaction R07280.
5) New starting compound: D-Ribulose 5-phosphate => L-3,4-Dihydroxybutan-2-one 4-phosphate. D-Ribulose 5-phosphate <=> L-3,4-Dihydroxybutan-2-one 4-phosphate + Formate (R07281, EC 4.1.99.12). Catalysed by 3,4-dihydroxy 2-butanone 4-phosphate synthase / GTP cyclohydrolase II: BSPP4475_03700.
6) 5-Amino-6-(1-D-ribitylamino)uracil + L-3,4-Dihydroxybutan-2-one 4-phosphate => 6,7-Dimethyl-8-(D-ribityl)lumazine. 5-Amino-6-(1-D-ribitylamino)uracil + L-3,4-Dihydroxybutan-2-one 4-phosphate <=> 6,7-Dimethyl-8-(D-ribityl)lumazine + 2 H2O + Orthophosphate (R04457, EC 2.5.1.78). Catalysed by 6,7-dimethyl-8-ribityllumazine synthase: ribE (BSPP4475_03705).
7) 6,7-Dimethyl-8-(D-ribityl)lumazine => Riboflavin. 2 6,7-Dimethyl-8-(D-ribityl)lumazine <=> Riboflavin + 5-Amino-6-(1-D-ribitylamino)uracil (R00066, EC 2.5.1.9). Catalysed by riboflavin synthase: BSPP4475_03695.
8) Riboflavin => FMN. ATP + Riboflavin <=> ADP + FMN (R00549, EC 2.7.1.26). Catalysed by riboflavin kinase / FMN adenylyltransferase: BSPP4475_09155.
9) FMN => FAD. ATP + FMN <=> Diphosphate + FAD (R00161, EC 2.7.7.2). Catalysed by riboflavin kinase / FMN adenylyltransferase: BSPP4475_09155.

Further reactions:
* Reduced FMN => Dimethylbenzimidazole. Reduced FMN + Oxygen <=> Dimethylbenzimidazole + D-Erythrose 4-phosphate + H2O (R09083, EC 1.13.11.79). Catalysed by 5,6-dimethylbenzimidazole synthase: bluB (BSPP4475_14955).
* Dimethylallyl phosphate + Reduced FMN => Prenylated FMNH2. Dimethylallyl phosphate + Reduced FMN <=> Prenylated FMNH2 + Orthophosphate (R11225, EC 2.5.1.129). Catalysed by flavin prenyltransferase: ubiX (BSPP4475_11020).
* FAD => FADH2. FAD + NADPH + H+ <=> FADH2 + NADP+ (R09520, EC 1.5.1.45). Catalysed by FAD reductase [NAD(P)H]: BSPP4475_07425.
* FAD => FADH2. FADH2 + NAD+ <=> FAD + NADH + H+ (R09748, EC 1.5.1.45). Catalysed by FAD reductase [NAD(P)H]: BSPP4475_07425.
* Dimethylallyl diphosphate => Dimethylallyl phosphate. Dimethylallyl diphosphate + H2O <=> Dimethylallyl phosphate + Orthophosphate (R12896, EC 3.6.1.-). Catalysed by ADP-ribose diphosphatase: BSPP4475_11475.
* Prenol => Dimethylallyl phosphate. Prenol + ATP <=> Dimethylallyl phosphate + ADP (R12897, EC 2.7.1.-). Catalysed by hydroxyethylthiazole kinase: BSPP4475_06125.

Name of this pathway: Riboflavin metabolism - Brevibacillus aydinogluensis
KEGG pathway bayd00740
Class: Metabolism > Metabolism of cofactors and vitamins
